DUMP biosynthesis in Sphingomonas hengshuiensis

Class: Pyrimidine metabolism. Proteins placed by automatic annotation (unreviewed entries).

Sub-pathway: dUMP from dCTP (dUTP route)
Step 1 of 2: dCTP deaminase (EC 3.5.4.13). Genes: dcd (TS85_07005, A0A7U4J7C1)
  dCTP + H2O + H(+) = dUTP + NH4(+) [RHEA:22680]
Step 2 of 2: dUTP diphosphatase (EC 3.6.1.23). Genes: dut (TS85_13585, A0A7U4LFK3)
  dUTP + H2O = dUMP + diphosphate + H(+) [RHEA:10248]
